Pathway: Amino sugar and nucleotide sugar metabolism - Mycobacterium saskatchewanense
KEGG pathway msak00520
Organism: Mycobacterium saskatchewanense (Prokaryotes > Bacteria > Actinomycetota > Mycobacterium)
The steps and any description are KEGG's general ones. This genome's genes are matched to them by orthology.
Class: Metabolism > Glycan biosynthesis and metabolism

## UDP-MurNAc biosynthesis, Fru-6P => UDP-MurNAc (module M00995, complete in this genome)
Step 1: D-Fructose 6-phosphate => D-Glucosamine 6-phosphate. L-Glutamine + D-Fructose 6-phosphate <=> L-Glutamate + D-Glucosamine 6-phosphate (R00768, EC 2.6.1.16). Catalysed by glutamine---fructose-6-phosphate transaminase (isomerizing): glmS (MSAS_46060).
Step 2: D-Glucosamine 6-phosphate <=> alpha-D-Glucosamine 1-phosphate. alpha-D-Glucosamine 1-phosphate <=> D-Glucosamine 6-phosphate (R02060, EC 5.4.2.10). Catalysed by phosphoglucosamine mutase: glmM (MSAS_45980).
Step 3: alpha-D-Glucosamine 1-phosphate => N-Acetyl-alpha-D-glucosamine 1-phosphate. Acetyl-CoA + alpha-D-Glucosamine 1-phosphate <=> CoA + N-Acetyl-alpha-D-glucosamine 1-phosphate (R05332, EC 2.3.1.157). Catalysed by bifunctional UDP-N-acetylglucosamine pyrophosphorylase / glucosamine-1-phosphate N-acetyltransferase: glmU (MSAS_23300).
Step 4: N-Acetyl-alpha-D-glucosamine 1-phosphate => UDP-N-acetyl-alpha-D-glucosamine. UTP + N-Acetyl-alpha-D-glucosamine 1-phosphate <=> Diphosphate + UDP-N-acetyl-alpha-D-glucosamine (R00416, EC 2.7.7.23). Catalysed by bifunctional UDP-N-acetylglucosamine pyrophosphorylase / glucosamine-1-phosphate N-acetyltransferase: glmU.
Step 5: UDP-N-acetyl-alpha-D-glucosamine => UDP-N-acetyl-3-(1-carboxyvinyl)-D-glucosamine. Phosphoenolpyruvate + UDP-N-acetyl-alpha-D-glucosamine <=> UDP-N-acetyl-3-(1-carboxyvinyl)-D-glucosamine + Orthophosphate (R00660, EC 2.5.1.7). Catalysed by UDP-N-acetylglucosamine 1-carboxyvinyltransferase: murA (MSAS_19450).
Step 6: UDP-N-acetyl-3-(1-carboxyvinyl)-D-glucosamine => UDP-N-acetylmuramate. UDP-N-acetylmuramate + NAD+ <=> UDP-N-acetyl-3-(1-carboxyvinyl)-D-glucosamine + NADH + H+ (R03191, EC 1.3.1.98). Catalysed by UDP-N-acetylmuramate dehydrogenase: murB (MSAS_42050). Alternatively: UDP-N-acetylmuramate + NADP+ <=> UDP-N-acetyl-3-(1-carboxyvinyl)-D-glucosamine + NADPH + H+ (R03192, EC 1.3.1.98). Catalysed by UDP-N-acetylmuramate dehydrogenase: murB.

## UDP-Glc biosynthesis, Glc => UDP-Glc (module M00549, complete in this genome)
Step 1: alpha-D-Glucose => alpha-D-Glucose 6-phosphate. ATP + alpha-D-Glucose <=> ADP + alpha-D-Glucose 6-phosphate (R01786, EC 2.7.1.2). Catalysed by glucokinase: MSAS_44250. Alternatively: Polyphosphate + alpha-D-Glucose <=> Polyphosphate + alpha-D-Glucose 6-phosphate (R02189, EC 2.7.1.63). Catalysed by polyphosphate glucokinase: ppgK (MSAS_55900).
Step 2: alpha-D-Glucose 6-phosphate <=> D-Glucose 1-phosphate. D-Glucose 1-phosphate <=> alpha-D-Glucose 6-phosphate (R00959, EC 5.4.2.2). Catalysed by phosphoglucomutase: pgmA (MSAS_51340).
Step 3: D-Glucose 1-phosphate <=> UDP-glucose. UTP + D-Glucose 1-phosphate <=> Diphosphate + UDP-glucose (R00289, EC 2.7.7.9). Catalysed by UTP--glucose-1-phosphate uridylyltransferase: galU (MSAS_24120).

## GDP-Man biosynthesis, Fru-6P => GDP-Man (module M01000, complete in this genome)
Step 1: D-Fructose 6-phosphate <=> D-Mannose 6-phosphate. D-Mannose 6-phosphate <=> D-Fructose 6-phosphate (R00772, EC 5.3.1.8). Catalysed by mannose-6-phosphate isomerase: manA (MSAS_48400).
Step 2: D-Mannose 6-phosphate <=> D-Mannose 1-phosphate (R01818, EC 5.4.2.8). Catalysed by phosphomannomutase: pmmB (MSAS_47310), manB (MSAS_48380).
Step 3: D-Mannose 1-phosphate <=> GDP-mannose. GTP + D-Mannose 1-phosphate <=> Diphosphate + GDP-mannose (R00885, EC 2.7.7.13). Catalysed by mannose-1-phosphate guanylyltransferase: rmlA2 (MSAS_48290).

## UDP-Gal biosynthesis, Gal => UDP-Gal (module M00554, complete in this genome)
Step 1: alpha-D-Galactose => alpha-D-Galactose 1-phosphate. ATP + alpha-D-Galactose <=> ADP + alpha-D-Galactose 1-phosphate (R01092, EC 2.7.1.6). Catalysed by galactokinase: galK (MSAS_43860).
Step 2: alpha-D-Galactose 1-phosphate <=> UDP-alpha-D-galactose. UDP-glucose + alpha-D-Galactose 1-phosphate <=> D-Glucose 1-phosphate + UDP-alpha-D-galactose (R00955, EC 2.7.7.12). Catalysed by UDPglucose--hexose-1-phosphate uridylyltransferase: galT (MSAS_43850).

## UDP-GlcA/GalA biosynthesis, UDP-Glc => UDP-GlcA => UDP-GalA (module M00999, complete in this genome)
Step 1: UDP-glucose => UDP-glucuronate. UDP-glucose + H2O + 2 NAD+ <=> UDP-glucuronate + 2 NADH + 2 H+ (R00286, EC 1.1.1.22). Catalysed by UDPglucose 6-dehydrogenase: udgA (MSAS_39420).
Step 2: UDP-glucuronate <=> UDP-D-galacturonate (R01385, EC 5.1.3.6). Catalysed by UDP-glucuronate 4-epimerase: MSAS_08290.

## UDP-Galf biosynthesis, UDP-Glc => UDP-Galf (module M01004, complete in this genome)
Step 1: UDP-glucose <=> UDP-alpha-D-galactose (R00291, EC 5.1.3.2). Catalysed by UDP-glucose 4-epimerase: galE1 (MSAS_29970), MSAS_42280, MSAS_53920.
Step 2: UDP-alpha-D-galactose <=> UDP-alpha-D-galactofuranose (R00505, EC 5.4.99.9). Catalysed by UDP-galactopyranose mutase: glf (MSAS_32550).

## Further reactions
  N-Acetyl-D-glucosamine 6-phosphate => D-Glucosamine 6-phosphate. N-Acetyl-D-glucosamine 6-phosphate + H2O <=> D-Glucosamine 6-phosphate + Acetate (R02059, EC 3.5.1.25). Catalysed by N-acetylglucosamine-6-phosphate deacetylase: nagA (MSAS_47100).
  Chitobiose => N-Acetyl-D-glucosamine. Chitobiose + H2O <=> 2 N-Acetyl-D-glucosamine (R00022, EC 3.2.1.52). Catalysed by beta-N-acetylhexosaminidase: lpqI (MSAS_38280).
  alpha-D-Glucose 6-phosphate <=> beta-D-Fructose 6-phosphate (R02740, EC 5.3.1.9). Catalysed by glucose-6-phosphate isomerase: pgi (MSAS_24450).
  alpha-D-Glucose 6-phosphate <=> D-Fructose 6-phosphate (R13199, EC 5.3.1.9). Catalysed by glucose-6-phosphate isomerase: pgi.
  D-Glucose 1-phosphate <=> ADP-glucose. ATP + D-Glucose 1-phosphate <=> Diphosphate + ADP-glucose (R00948, EC 2.7.7.27). Catalysed by glucose-1-phosphate adenylyltransferase: glgC (MSAS_20720).
  UDP-L-arabinose <=> UDP-L-arabinofuranose (R09009, EC 5.4.99.9). Catalysed by UDP-galactopyranose mutase: glf.
  D-Fructose => D-Fructose 6-phosphate. ATP + D-Fructose <=> ADP + D-Fructose 6-phosphate (R00760, EC 2.7.1.4). Catalysed by fructokinase: MSAS_24640.

## Other genes on the map
  MSAS_02890: UDP-N-acetyl-D-mannosaminuronic acid dehydrogenase [K02472; EC 1.1.1.336]

## Modules complete in this genome
  UDP-Glc biosynthesis, Glc => UDP-Glc (M00549)
  UDP-Gal biosynthesis, Gal => UDP-Gal (M00554)
  UDP-GlcNAc biosynthesis, prokaryotes, Fru-6P => UDP-GlcNAc (M00909)
  UDP-MurNAc biosynthesis, Fru-6P => UDP-MurNAc (M00995)
  UDP-GlcA/GalA biosynthesis, UDP-Glc => UDP-GlcA => UDP-GalA (M00999)
  UDP-Galf biosynthesis, UDP-Glc => UDP-Galf (M01004)
  GDP-Man biosynthesis, Fru-6P => GDP-Man (M01000)
